A KEGG organism pathway
Organism: Rhinopithecus roxellana (golden snub-nosed monkey) (Eukaryotes > Animals > Mammals > Primates)
Genes are placed on KEGG's reference pathway by orthology. The organism may not use every step.

## Interactions and regulation (reference wiring, genes placed by orthology)
- VAMP1/VAMP2/VAMP3 activates the complex of SNAP23 + STX1A group (STX1A, STX2, STX1B, STX3, STX4, 115895275 [STX4]).
- VAMP4 activates the complex of SNAP23 + STX1A group.
- VAMP4 activates the complex of STX16 + STX6 + VTI1A/VTI1B.
- YKT6 activates the complex of VTI1A/VTI1B + STX8 + STX7.
- BET1L/BET1 activates the complex of SEC22B + GOSR2 + STX5.
- SEC22B activates the complex of BNIP1 + USE1 + STX18.

## Genes
- VAMP7 (104654302): vesicle-associated membrane protein 7 isoform X1 [K08515]
- STX2 (104655551): syntaxin-2 isoform X1 [K08486]
- STX19 (104657490): syntaxin-19 [K08487]
- VAMP3 (104657585): vesicle-associated membrane protein 3 [K13505]
- STX18 (104657715): syntaxin-18 isoform X1 [K08492]
- STX7 (104658006): syntaxin-7 [K08488]
- STX8 (104658287): syntaxin-8 isoform X1 [K08501]
- STX11 (104659993): syntaxin-11 isoform X2 [K08487]
- SEC22B (104660334): vesicle-trafficking protein SEC22b [K08517]
- USE1 (104660986): vesicle transport protein USE1 [K08507]
- STX1B (104661561): syntaxin-1B [K08486]
- STX4 (104661562): syntaxin-4 isoform X1 [K13502]
- VAMP2 (104661682): vesicle-associated membrane protein 2 [K13504]
- STX16 (104663795): syntaxin-16 isoform X1 [K08489]
- VTI1A (104664434): vesicle transport through interaction with t-SNAREs homolog 1A isoform X1 [K08493]
- VTI1B (104664965): vesicle transport through interaction with t-SNAREs homolog 1B [K08493]
- SNAP23 (104665260): synaptosomal-associated protein 23 [K08508]
- GOSR1 (104665979): Golgi SNAP receptor complex member 1 isoform X1 [K08495]
- VAMP4 (104668541): vesicle-associated membrane protein 4 [K08513]
- BNIP1 (104670137): vesicle transport protein SEC20 isoform X1 [K08497]
- STX17 (104670787): syntaxin-17 [K08491]
- YKT6 (104671145): synaptobrevin homolog YKT6 [K08516]
- STX6 (104671989): syntaxin-6 isoform X2 [K08498]
- BET1L (104672645): BET1-like protein [K08504]
- SNAP29 (104676910): synaptosomal-associated protein 29 [K08509]
- VAMP8 (104677048): vesicle-associated membrane protein 8 [K08512]
- VAMP5 (104677050): vesicle-associated membrane protein 5 isoform X1 [K08514]
- STX5 (104679327): syntaxin-5 isoform X1 [K08490]
- STX3 (104679432): syntaxin-3 isoform X2 [K08486]
- VAMP1 (104680123): vesicle-associated membrane protein 1 isoform X2 [K08510]
- STX1A (104681234): syntaxin-1A [K04560]
- GOSR2 (104682401): Golgi SNAP receptor complex member 2 isoform X1 [K08496]
- BET1 (104682786): BET1 homolog [K08504]
- 115895275: syntaxin-4-like [K13502]

The pathway described above: SNARE interactions in vesicular transport - Rhinopithecus roxellana (golden snub-nosed monkey)
KEGG pathway rro04130
Class: Genetic Information Processing > Folding, sorting and degradation
